Pathway: Pyruvate metabolism - Desulfovibrio fairfieldensis
KEGG pathway dfi00620
Organism: Desulfovibrio fairfieldensis (Prokaryotes > Bacteria > Thermodesulfobacteriota > Desulfovibrio)
Derived from the reference map by orthology, which does not show that the pathway is active here.
Class: Metabolism > Carbohydrate metabolism

## Pyruvate oxidation, pyruvate => acetyl-CoA (module M00307, complete in this genome)
(1) Pyruvate + Thiamin diphosphate => 2-(alpha-Hydroxyethyl)thiamine diphosphate. Reaction R00014. No gene is listed for this step.
(2) 2-(alpha-Hydroxyethyl)thiamine diphosphate + Enzyme N6-(lipoyl)lysine => [Dihydrolipoyllysine-residue acetyltransferase] S-acetyldihydrolipoyllysine + Thiamin diphosphate. Reaction R03270. No gene is listed for this step.
(3) [Dihydrolipoyllysine-residue acetyltransferase] S-acetyldihydrolipoyllysine <=> Acetyl-CoA + Enzyme N6-(dihydrolipoyl)lysine. Reaction R02569. No gene is listed for this step.
* Alternative to steps 1-3: Pyruvate => Acetyl-CoA. Pyruvate + CoA + NAD+ <=> Acetyl-CoA + CO2 + NADH + H+ (R00209, EC 1.2.1.104). Catalysed by dihydrolipoyl dehydrogenase: AXF13_05665. Alternatively: 2 Reduced ferredoxin + Acetyl-CoA + CO2 + 2 H+ <=> 2 Oxidized ferredoxin + Pyruvate + CoA (R01196, EC 1.2.7.1, 1.2.7.11). Catalysed by 2-oxoglutarate/2-oxoacid ferredoxin oxidoreductase subunit alpha: AXF13_14930; 2-oxoglutarate/2-oxoacid ferredoxin oxidoreductase subunit beta: AXF13_14935; pyruvate-ferredoxin/flavodoxin oxidoreductase: AXF13_15615. Alternatively: Pyruvate + CoA + Oxidized flavodoxin <=> Acetyl-CoA + CO2 + Reduced flavodoxin (R10866, EC 1.2.8.1). Catalysed by pyruvate-ferredoxin/flavodoxin oxidoreductase: AXF13_15615.
(4) Enzyme N6-(dihydrolipoyl)lysine <=> Enzyme N6-(lipoyl)lysine. Enzyme N6-(dihydrolipoyl)lysine + NAD+ <=> Enzyme N6-(lipoyl)lysine + NADH + H+ (R07618, EC 1.8.1.4). Catalysed by dihydrolipoyl dehydrogenase: AXF13_05665.

## Phosphate acetyltransferase-acetate kinase pathway, acetyl-CoA => acetate (module M00579, complete in this genome)
(1) Acetyl-CoA <=> Acetyl phosphate. Acetyl-CoA + Orthophosphate <=> CoA + Acetyl phosphate (R00230, EC 2.3.1.8). Catalysed by phosphate acetyltransferase: AXF13_15610.
(2) Acetyl phosphate <=> Acetate. ATP + Acetate <=> ADP + Acetyl phosphate (R00315, EC 2.7.2.1). Catalysed by acetate kinase: AXF13_15605.

## Further reactions
* Pyruvate <=> Phosphoenolpyruvate. ATP + Pyruvate + H2O <=> AMP + Phosphoenolpyruvate + Orthophosphate (R00199, EC 2.7.9.2). Catalysed by pyruvate, water dikinase: AXF13_05175, AXF13_05160, AXF13_02595, AXF13_06500.
* Phosphoenolpyruvate => Pyruvate. ATP + Pyruvate <=> ADP + Phosphoenolpyruvate (R00200, EC 2.7.1.40). Catalysed by pyruvate kinase: AXF13_07360.
* Acetate <=> Acetyl adenylate. ATP + Acetate <=> Diphosphate + Acetyl adenylate (R00316, EC 6.2.1.1). Catalysed by acetyl-CoA synthetase: AXF13_10380.
* Acetyl adenylate <=> Acetyl-CoA. Acetyl adenylate + CoA <=> AMP + Acetyl-CoA (R00236, EC 6.2.1.1). Catalysed by acetyl-CoA synthetase: AXF13_10380.
* (S)-Malate <=> Pyruvate. (S)-Malate + NAD+ <=> Pyruvate + CO2 + NADH + H+ (R00214, EC 1.1.1.38). Catalysed by malate dehydrogenase (oxaloacetate-decarboxylating): AXF13_02710.
* Pyruvate => Oxaloacetate. ATP + Pyruvate + HCO3- <=> ADP + Orthophosphate + Oxaloacetate (R00344, EC 6.4.1.1). Catalysed by pyruvate carboxylase: AXF13_06505.
* Acetyl-CoA => Malonyl-CoA. ATP + Acetyl-CoA + HCO3- <=> ADP + Orthophosphate + Malonyl-CoA (R00742, EC 6.4.1.2). Catalysed by acetyl-CoA carboxylase carboxyl transferase subunit alpha: AXF13_00330.
* Acetyl-CoA => alpha-Isopropylmalate. alpha-Isopropylmalate + CoA <=> Acetyl-CoA + 3-Methyl-2-oxobutanoic acid + H2O (R01213, EC 2.3.3.13). Catalysed by 2-isopropylmalate synthase: AXF13_00445.
* Phosphoenolpyruvate => Pyruvate. Nucleoside triphosphate + Pyruvate <=> NDP + Phosphoenolpyruvate (R02320, EC 2.7.1.40). Catalysed by pyruvate kinase: AXF13_07360.
* (S)-Malate <=> Fumarate. (S)-Malate <=> Fumarate + H2O (R01082, EC 4.2.1.2). Catalysed by fumarate hydratase subunit alpha: AXF13_15125, AXF13_13565; fumarate hydratase subunit beta: AXF13_15130.
* Fumarate => Succinate. Quinone + Succinate <=> Hydroquinone + Fumarate (R02164, EC 1.3.5.1). Catalysed by succinate dehydrogenase flavoprotein subunit: AXF13_15140; succinate dehydrogenase flavoprotein subunit: AXF13_13545; succinate dehydrogenase iron-sulfur subunit: frdB (AXF13_15145); succinate dehydrogenase subunit C: AXF13_15135.
* Acetaldehyde <=> Acetyl-CoA. Acetaldehyde + CoA + NAD+ <=> Acetyl-CoA + NADH + H+ (R00228, EC 1.2.1.10). Catalysed by acetaldehyde dehydrogenase / alcohol dehydrogenase: AXF13_04215.
* Ethanol <=> Acetaldehyde. Ethanol + NAD+ <=> Acetaldehyde + NADH + H+ (R00754, EC 1.1.1.1). Catalysed by acetaldehyde dehydrogenase / alcohol dehydrogenase: AXF13_04215; alcohol dehydrogenase: AXF13_01565.
* (R)-S-Lactoylglutathione => (R)-Lactate. (R)-S-Lactoylglutathione + H2O <=> Glutathione + (R)-Lactate (R01736, EC 3.1.2.6). Catalysed by hydroxyacylglutathione hydrolase: AXF13_08685.
* Methylglyoxal => Pyruvate. Methylglyoxal + NAD+ + H2O <=> Pyruvate + NADH + H+ (R00203, EC 1.2.1.22). Catalysed by lactaldehyde dehydrogenase / glycolaldehyde dehydrogenase: AXF13_12290.
* (S)-Lactaldehyde => (S)-Lactate. (S)-Lactaldehyde + NAD+ + H2O <=> (S)-Lactate + NADH + H+ (R01446, EC 1.2.1.22). Catalysed by lactaldehyde dehydrogenase / glycolaldehyde dehydrogenase: AXF13_12290.
* Ethanol => Acetaldehyde. Ethanol + Ubiquinone <=> Acetaldehyde + Ubiquinol (R09479, EC 1.1.5.5). Catalysed by alcohol dehydrogenase (quinone), cytochrome c subunit: AXF13_04145.

## Compounds on the reference map, across all species
Pyruvate; Acetyl-CoA; Acetate; Oxaloacetate; Succinate; Formate; Thiamin diphosphate; Phosphoenolpyruvate; Malonyl-CoA; Acetaldehyde; Fumarate; (S)-Malate; (S)-Lactate; Acetyl phosphate; (R)-Lactate; Acetoacetyl-CoA; (S)-Lactaldehyde; Ethanol; Methylglyoxal; (R)-Lactaldehyde; (R)-2-Hydroxybutane-1,2,4-tricarboxylate; (R)-2-Ethylmalate; alpha-Isopropylmalate; Acetylenedicarboxylate; (R)-S-Lactoylglutathione; 2-Hydroxyethylenedicarboxylate; 2-(alpha-Hydroxyethyl)thiamine diphosphate; Acetyl adenylate; 2-Propylmalate; Enzyme N6-(lipoyl)lysine; Enzyme N6-(dihydrolipoyl)lysine; [Dihydrolipoyllysine-residue acetyltransferase] S-acetyldihydrolipoyllysine

## Modules complete in this genome
* Phosphate acetyltransferase-acetate kinase pathway, acetyl-CoA => acetate (M00579)
* Pyruvate oxidation, pyruvate => acetyl-CoA (M00307)

## Related pathways
* Glycolysis / Gluconeogenesis; Citrate cycle (TCA cycle); Fatty acid biosynthesis; Alanine, aspartate and glutamate metabolism; Glycine, serine and threonine metabolism; Valine, leucine and isoleucine biosynthesis; Lysine biosynthesis; Glyoxylate and dicarboxylate metabolism; Propanoate metabolism; Butanoate metabolism; Nicotinate and nicotinamide metabolism
